A KEGG organism pathway
Organism: Jonesia denitrificans (Prokaryotes > Bacteria > Actinomycetota > Jonesia)
Derived from the reference map by orthology, which does not show that the pathway is active here.

## Reaction sequence 1 (genes listed for only part of it)
(1) Acetyl-CoA <=> Malonyl-CoA. ATP + Acetyl-CoA + HCO3- <=> ADP + Orthophosphate + Malonyl-CoA (R00742, EC 6.4.1.2). Catalysed by acetyl-CoA/propionyl-CoA/long-chain acyl-CoA carboxylase, biotin carboxylase, biotin carboxyl carrier protein: Jden_0845.
(2) Malonyl-CoA => Malonyl-[acyl-carrier protein]. Malonyl-CoA + Acyl-carrier protein <=> CoA + Malonyl-[acyl-carrier protein] (R01626, EC 2.3.1.39). Catalysed by [acyl-carrier-protein] S-malonyltransferase: Jden_1515.
(3) From the substrate of step 1: Acetyl-CoA => Acetyl-[acyl-carrier protein]. Reaction R01624. No gene is listed for this step.
(4) Acetyl-[acyl-carrier protein] + Malonyl-[acyl-carrier protein] => Acetoacetyl-[acp]. Acetyl-[acyl-carrier protein] + Malonyl-[acyl-carrier protein] <=> Acetoacetyl-[acp] + CO2 + Acyl-carrier protein (R04355, EC 2.3.1.179). Catalysed by 3-oxoacyl-[acyl-carrier-protein] synthase II: Jden_1518.
- Alternative to steps 3-4: Acetyl-CoA + Malonyl-[acyl-carrier protein] => Acetoacetyl-[acp]. Acetyl-CoA + Malonyl-[acyl-carrier protein] <=> Acetoacetyl-[acp] + CoA + CO2 (R10707, EC 2.3.1.180). Catalysed by 3-oxoacyl-[acyl-carrier-protein] synthase III: Jden_0108, Jden_1516.

## Further reactions
- Acetoacetyl-[acp] <=> (3R)-3-Hydroxybutanoyl-[acyl-carrier protein]. (3R)-3-Hydroxybutanoyl-[acyl-carrier protein] + NADP+ <=> Acetoacetyl-[acp] + NADPH + H+ (R04533, EC 1.1.1.100). Catalysed by 3-oxoacyl-[acyl-carrier protein] reductase: Jden_2379.
- Butyryl-[acp] + Malonyl-[acyl-carrier protein] => 3-Oxohexanoyl-[acp]. Butyryl-[acp] + Malonyl-[acyl-carrier protein] <=> 3-Oxohexanoyl-[acp] + CO2 + Acyl-carrier protein (R04952, EC 2.3.1.179). Catalysed by 3-oxoacyl-[acyl-carrier-protein] synthase II: Jden_1518.
- 3-Oxohexanoyl-[acp] <=> (3R)-3-Hydroxyhexanoyl-[acyl-carrier protein]. (3R)-3-Hydroxyhexanoyl-[acyl-carrier protein] + NADP+ <=> 3-Oxohexanoyl-[acp] + NADPH + H+ (R04953, EC 1.1.1.100). Catalysed by 3-oxoacyl-[acyl-carrier protein] reductase: Jden_2379.
- Hexanoyl-[acp] + Malonyl-[acyl-carrier protein] => 3-Oxooctanoyl-[acp]. Hexanoyl-[acp] + Malonyl-[acyl-carrier protein] <=> 3-Oxooctanoyl-[acp] + CO2 + Acyl-carrier protein (R04957, EC 2.3.1.179). Catalysed by 3-oxoacyl-[acyl-carrier-protein] synthase II: Jden_1518.
- 3-Oxooctanoyl-[acp] <=> (3R)-3-Hydroxyoctanoyl-[acyl-carrier protein]. (3R)-3-Hydroxyoctanoyl-[acyl-carrier protein] + NADP+ <=> 3-Oxooctanoyl-[acp] + NADPH + H+ (R04536, EC 1.1.1.100). Catalysed by 3-oxoacyl-[acyl-carrier protein] reductase: Jden_2379.
- Octanoyl-[acp] + Malonyl-[acyl-carrier protein] => 3-Oxodecanoyl-[acp]. Octanoyl-[acp] + Malonyl-[acyl-carrier protein] <=> 3-Oxodecanoyl-[acp] + CO2 + Acyl-carrier protein (R04960, EC 2.3.1.179). Catalysed by 3-oxoacyl-[acyl-carrier-protein] synthase II: Jden_1518.
- 3-Oxodecanoyl-[acp] <=> (3R)-3-Hydroxydecanoyl-[acyl-carrier protein]. (3R)-3-Hydroxydecanoyl-[acyl-carrier protein] + NADP+ <=> 3-Oxodecanoyl-[acp] + NADPH (R04534, EC 1.1.1.100). Catalysed by 3-oxoacyl-[acyl-carrier protein] reductase: Jden_2379.
- Decanoyl-[acp] + Malonyl-[acyl-carrier protein] => 3-Oxododecanoyl-[acp]. Decanoyl-[acp] + Malonyl-[acyl-carrier protein] <=> 3-Oxododecanoyl-[acp] + CO2 + Acyl-carrier protein (R04963, EC 2.3.1.179). Catalysed by 3-oxoacyl-[acyl-carrier-protein] synthase II: Jden_1518.
- 3-Oxododecanoyl-[acp] <=> (3R)-3-Hydroxydodecanoyl-[acyl-carrier protein]. (3R)-3-Hydroxydodecanoyl-[acyl-carrier protein] + NADP+ <=> 3-Oxododecanoyl-[acp] + NADPH + H+ (R04964, EC 1.1.1.100). Catalysed by 3-oxoacyl-[acyl-carrier protein] reductase: Jden_2379.
- Dodecanoyl-[acyl-carrier protein] + Malonyl-[acyl-carrier protein] => 3-Oxotetradecanoyl-[acp]. Dodecanoyl-[acyl-carrier protein] + Malonyl-[acyl-carrier protein] <=> 3-Oxotetradecanoyl-[acp] + CO2 + Acyl-carrier protein (R04726, EC 2.3.1.179). Catalysed by 3-oxoacyl-[acyl-carrier-protein] synthase II: Jden_1518.
- 3-Oxotetradecanoyl-[acp] <=> (3R)-3-Hydroxytetradecanoyl-[acyl-carrier protein]. (3R)-3-Hydroxytetradecanoyl-[acyl-carrier protein] + NADP+ <=> 3-Oxotetradecanoyl-[acp] + NADPH + H+ (R04566, EC 1.1.1.100). Catalysed by 3-oxoacyl-[acyl-carrier protein] reductase: Jden_2379.
- Tetradecanoyl-[acp] + Malonyl-[acyl-carrier protein] => 3-Oxohexadecanoyl-[acp]. Tetradecanoyl-[acp] + Malonyl-[acyl-carrier protein] <=> 3-Oxohexadecanoyl-[acp] + CO2 + Acyl-carrier protein (R04968, EC 2.3.1.179). Catalysed by 3-oxoacyl-[acyl-carrier-protein] synthase II: Jden_1518.
- 3-Oxohexadecanoyl-[acp] <=> (3R)-3-Hydroxypalmitoyl-[acyl-carrier protein]. (3R)-3-Hydroxypalmitoyl-[acyl-carrier protein] + NADP+ <=> 3-Oxohexadecanoyl-[acp] + NADPH + H+ (R04543, EC 1.1.1.100). Catalysed by 3-oxoacyl-[acyl-carrier protein] reductase: Jden_2379.
- Hexadecanoic acid => Palmitoyl-CoA. ATP + Hexadecanoic acid + CoA <=> AMP + Palmitoyl-CoA + Diphosphate (R01280, EC 6.2.1.3). Catalysed by long-chain-fatty-acid---CoA ligase: Jden_0962, Jden_1327, Jden_1442.
- Acyl-[acyl-carrier protein] + Malonyl-[acyl-carrier protein] => 3-Oxoacyl-[acyl-carrier protein]. Acyl-[acyl-carrier protein] + Malonyl-[acyl-carrier protein] <=> 3-Oxoacyl-[acyl-carrier protein] + CO2 + Acyl-carrier protein (R02768, EC 2.3.1.179). Catalysed by 3-oxoacyl-[acyl-carrier-protein] synthase II: Jden_1518.
- 3-Oxoacyl-[acyl-carrier protein] <=> (3R)-3-Hydroxyacyl-[acyl-carrier protein]. (3R)-3-Hydroxyacyl-[acyl-carrier protein] + NADP+ <=> 3-Oxoacyl-[acyl-carrier protein] + NADPH + H+ (R02767, EC 1.1.1.100). Catalysed by 3-oxoacyl-[acyl-carrier protein] reductase: Jden_2379.
- Hexadecanoyl-[acp] + Malonyl-[acyl-carrier protein] => 3-Oxostearoyl-[acp]. Hexadecanoyl-[acp] + Malonyl-[acyl-carrier protein] <=> 3-Oxostearoyl-[acp] + Acyl-carrier protein + CO2 (R07762, EC 2.3.1.179). Catalysed by 3-oxoacyl-[acyl-carrier-protein] synthase II: Jden_1518.
- 3-Oxostearoyl-[acp] <=> (3R)-3-Hydroxyoctadecanoyl-[acyl-carrier protein]. 3-Oxostearoyl-[acp] + NADPH + H+ <=> (3R)-3-Hydroxyoctadecanoyl-[acyl-carrier protein] + NADP+ (R07763, EC 1.1.1.100). Catalysed by 3-oxoacyl-[acyl-carrier protein] reductase: Jden_2379.
- Long-chain fatty acid => Long-chain acyl-CoA. ATP + Long-chain fatty acid + CoA <=> AMP + Diphosphate + Long-chain acyl-CoA (R00390, EC 6.2.1.3). Catalysed by long-chain-fatty-acid---CoA ligase: Jden_0962, Jden_1327, Jden_1442.

## Other genes on the map
- Jden_1517: phosphopantetheine-binding [K02078]

This pathway is Fatty acid biosynthesis - Jonesia denitrificans.
KEGG pathway jde00061
Class: Metabolism > Lipid metabolism

## Modules complete in this genome
- beta-Oxidation, acyl-CoA synthesis (M00086)
